NAD Metabolism in Rhizobacter gummiphilus NS21
Subsystem of EMBL GEMs Rhizobacter gummiphilus NS21, a genome-scale metabolic model of Rhizobacter gummiphilus NS21. It holds 4 reactions and 5 genes.
The model file names no subsystems; reactions are grouped by the subsystem or pathway that their identifiers have in BiGG, VMH, KEGG or MetaCyc, so a group may be only a fragment of its pathway.

- ATP + Deamino-NAD+ + L-Glutamine + H2O => AMP + L-Glutamate + H+ + NAD+ + Diphosphate in the cytosol. Nicotinate-mononucleotide adenylyltransferase (EC 6.3.5.1), encoded by WP_085749047.1 or WP_085753141.1 or WP_085753548.1 or WP_085754122.1.
- H2O + NMN => Phosphate + N Ribosylnicotinamide C11H15N2O5 in the cytosol. Nicotinamide ribonucleotide phosphohydrolase (EC 3.1.3.5), encoded by WP_085754048.1.
- ATP + Nicotinate D-ribonucleoside => ADP + H+ + Nicotinate D-ribonucleotide in the cytosol. Nicotinate D-ribonucleotide synthase (ATP) (EC 2.7.1.173), encoded by WP_085754048.1.
- H2O + Nicotinate D-ribonucleotide => Phosphate + Nicotinate D-ribonucleoside in the cytosol. 5'-nucleotidase (EC 3.1.3.5), no gene assigned.

Genes: WP_085749047.1, WP_085753141.1, WP_085753548.1, WP_085754122.1, WP_085754048.1